Gluconeogenesis in Hyphococcus luteus

Class: Carbohydrate biosynthesis. Proteins placed by automatic annotation (unreviewed entries).

Member: pyruvate, water dikinase (EC 2.7.9.2). Genes: CW354_22405 (A0A2S7JZJ2), CW354_13225 (A0A2S7K3E0)
  pyruvate + ATP + H2O = phosphoenolpyruvate + AMP + phosphate + 2 H(+) [RHEA:11364]
Member: glucose-6-phosphate isomerase (EC 5.3.1.9). Genes: pgi (CW354_05495, A0A2S7K8G9)
  alpha-D-glucose 6-phosphate = beta-D-fructose 6-phosphate [RHEA:11816]
Member: triose-phosphate isomerase (EC 5.3.1.1). Genes: tpiA (CW354_20540, A0A2S7JYL6)
  D-glyceraldehyde 3-phosphate = dihydroxyacetone phosphate [RHEA:18585]
Member: phosphoenolpyruvate carboxykinase (ATP) (EC 4.1.1.49). Genes: pckA (CW354_06820, A0A2S7K6A3)
  oxaloacetate + ATP = phosphoenolpyruvate + ADP + CO2 [RHEA:18617]
Member: pyruvate carboxylase (EC 6.4.1.1). Genes: pyc (CW354_18120, A0A2S7K1A8)
  hydrogencarbonate + pyruvate + ATP = oxaloacetate + ADP + phosphate + H(+) [RHEA:20844]
